A KEGG organism pathway
Organism: Bartonella tribocorum BM1374166 (Prokaryotes > Bacteria > Alphaproteobacteria > Bartonella)
Derived from the reference map by orthology, which does not show that the pathway is active here.

[Reactions]
* UDP-N-acetyl-alpha-D-glucosamine => UDP-N-acetyl-3-(1-carboxyvinyl)-D-glucosamine. Phosphoenolpyruvate + UDP-N-acetyl-alpha-D-glucosamine <=> UDP-N-acetyl-3-(1-carboxyvinyl)-D-glucosamine + Orthophosphate (R00660, EC 2.5.1.7). Catalysed by UDP-N-acetylglucosamine 1-carboxyvinyltransferase: murA (BM1374166_01896).
* UDP-N-acetyl-3-(1-carboxyvinyl)-D-glucosamine => UDP-N-acetylmuramate. UDP-N-acetylmuramate + NAD+ <=> UDP-N-acetyl-3-(1-carboxyvinyl)-D-glucosamine + NADH + H+ (R03191, EC 1.3.1.98). Catalysed by UDP-N-acetylmuramate dehydrogenase: murB (BM1374166_01516).
* UDP-N-acetylmuramate => UDP-N-acetylmuramoyl-L-alanine. ATP + UDP-N-acetylmuramate + L-Alanine <=> ADP + Orthophosphate + UDP-N-acetylmuramoyl-L-alanine (R03193, EC 6.3.2.8). Catalysed by UDP-N-acetylmuramate--alanine ligase: murC (BM1374166_01517).
* UDP-N-acetylmuramoyl-L-alanine => UDP-N-acetylmuramoyl-L-alanyl-D-glutamate. ATP + UDP-N-acetylmuramoyl-L-alanine + D-Glutamate <=> ADP + Orthophosphate + UDP-N-acetylmuramoyl-L-alanyl-D-glutamate (R02783, EC 6.3.2.9). Catalysed by UDP-N-acetylmuramoylalanine--D-glutamate ligase: murD (BM1374166_01520).
* UDP-N-acetylmuramoyl-L-alanyl-gamma-D-glutamyl-L-lysine + D-Alanyl-D-alanine => UDPMurNAc(oyl-L-Ala-D-gamma-Glu-L-Lys-D-Ala-D-Ala). ATP + UDP-N-acetylmuramoyl-L-alanyl-gamma-D-glutamyl-L-lysine + D-Alanyl-D-alanine <=> ADP + Orthophosphate + UDPMurNAc(oyl-L-Ala-D-gamma-Glu-L-Lys-D-Ala-D-Ala) (R04573, EC 6.3.2.10). Catalysed by UDP-N-acetylmuramoyl-tripeptide--D-alanyl-D-alanine ligase: murF (BM1374166_01522).
* UDPMurNAc(oyl-L-Ala-D-gamma-Glu-L-Lys-D-Ala-D-Ala) + di-trans,poly-cis-Undecaprenyl phosphate => MurAc(oyl-L-Ala-D-gamma-Glu-L-Lys-D-Ala-D-Ala)-diphospho-undecaprenol. UDPMurNAc(oyl-L-Ala-D-gamma-Glu-L-Lys-D-Ala-D-Ala) + di-trans,poly-cis-Undecaprenyl phosphate <=> UMP + MurAc(oyl-L-Ala-D-gamma-Glu-L-Lys-D-Ala-D-Ala)-diphospho-undecaprenol (R05629, EC 2.7.8.13). Catalysed by phospho-N-acetylmuramoyl-pentapeptide-transferase: mraY (BM1374166_01521).
* MurAc(oyl-L-Ala-D-gamma-Glu-L-Lys-D-Ala-D-Ala)-diphospho-undecaprenol => Undecaprenyl-diphospho-N-acetylmuramoyl-(N-acetylglucosamine)-L-alanyl-gamma-D-glutamyl-L-lysyl-D-alanyl-D-alanine. MurAc(oyl-L-Ala-D-gamma-Glu-L-Lys-D-Ala-D-Ala)-diphospho-undecaprenol + UDP-N-acetyl-alpha-D-glucosamine <=> Undecaprenyl-diphospho-N-acetylmuramoyl-(N-acetylglucosamine)-L-alanyl-gamma-D-glutamyl-L-lysyl-D-alanyl-D-alanine + UDP (R05662, EC 2.4.1.227). Catalysed by UDP-N-acetylglucosamine--N-acetylmuramyl-(pentapeptide) pyrophosphoryl-undecaprenol N-acetylglucosamine transferase: murG (BM1374166_01518).
* UDP-N-acetylmuramoyl-L-alanyl-D-glutamate => UDP-N-acetylmuramoyl-L-alanyl-gamma-D-glutamyl-meso-2,6-diaminopimelate. ATP + UDP-N-acetylmuramoyl-L-alanyl-D-glutamate + meso-2,6-Diaminoheptanedioate <=> ADP + Orthophosphate + UDP-N-acetylmuramoyl-L-alanyl-gamma-D-glutamyl-meso-2,6-diaminopimelate (R02788, EC 6.3.2.13). Catalysed by UDP-N-acetylmuramoyl-L-alanyl-D-glutamate--2,6-diaminopimelate ligase: murE (BM1374166_01523).
* UDP-N-acetylmuramoyl-L-alanyl-gamma-D-glutamyl-meso-2,6-diaminopimelate + D-Alanyl-D-alanine => UDP-N-acetylmuramoyl-L-alanyl-D-glutamyl-6-carboxy-L-lysyl-D-alanyl-D-alanine. ATP + UDP-N-acetylmuramoyl-L-alanyl-gamma-D-glutamyl-meso-2,6-diaminopimelate + D-Alanyl-D-alanine <=> ADP + Orthophosphate + UDP-N-acetylmuramoyl-L-alanyl-D-glutamyl-6-carboxy-L-lysyl-D-alanyl-D-alanine (R04617, EC 6.3.2.10). Catalysed by UDP-N-acetylmuramoyl-tripeptide--D-alanyl-D-alanine ligase: murF.
* UDP-N-acetylmuramoyl-L-alanyl-D-glutamyl-6-carboxy-L-lysyl-D-alanyl-D-alanine + di-trans,poly-cis-Undecaprenyl phosphate => Undecaprenyl-diphospho-N-acetylmuramoyl-L-alanyl-D-glutamyl-meso-2,6-diaminopimeloyl-D-alanyl-D-alanine. UDP-N-acetylmuramoyl-L-alanyl-D-glutamyl-6-carboxy-L-lysyl-D-alanyl-D-alanine + di-trans,poly-cis-Undecaprenyl phosphate <=> UMP + Undecaprenyl-diphospho-N-acetylmuramoyl-L-alanyl-D-glutamyl-meso-2,6-diaminopimeloyl-D-alanyl-D-alanine (R05630, EC 2.7.8.13). Catalysed by phospho-N-acetylmuramoyl-pentapeptide-transferase: mraY.
* Undecaprenyl-diphospho-N-acetylmuramoyl-L-alanyl-D-glutamyl-meso-2,6-diaminopimeloyl-D-alanyl-D-alanine => Undecaprenyl-diphospho-N-acetylmuramoyl-(N-acetylglucosamine)-L-alanyl-D-glutamyl-meso-2,6-diaminopimeloyl-D-alanyl-D-alanine. Undecaprenyl-diphospho-N-acetylmuramoyl-L-alanyl-D-glutamyl-meso-2,6-diaminopimeloyl-D-alanyl-D-alanine + UDP-N-acetyl-alpha-D-glucosamine <=> Undecaprenyl-diphospho-N-acetylmuramoyl-(N-acetylglucosamine)-L-alanyl-D-glutamyl-meso-2,6-diaminopimeloyl-D-alanyl-D-alanine + UDP (R05032, EC 2.4.1.227). Catalysed by UDP-N-acetylglucosamine--N-acetylmuramyl-(pentapeptide) pyrophosphoryl-undecaprenol N-acetylglucosamine transferase: murG.
* UDP-N-acetyl-3-(1-carboxyvinyl)-D-glucosamine => UDP-N-acetylmuramate. UDP-N-acetylmuramate + NADP+ <=> UDP-N-acetyl-3-(1-carboxyvinyl)-D-glucosamine + NADPH + H+ (R03192, EC 1.3.1.98). Catalysed by UDP-N-acetylmuramate dehydrogenase: murB.
* D-Alanine <=> D-Alanyl-D-alanine. ATP + 2 D-Alanine <=> ADP + Orthophosphate + D-Alanyl-D-alanine (R01150, EC 6.3.2.4). Catalysed by D-alanine-D-alanine ligase: ddl (BM1374166_01515).
* di-trans,poly-cis-Undecaprenyl diphosphate => di-trans,poly-cis-Undecaprenyl phosphate. di-trans,poly-cis-Undecaprenyl diphosphate + H2O <=> di-trans,poly-cis-Undecaprenyl phosphate + Orthophosphate (R05627, EC 3.6.1.27). Catalysed by undecaprenyl-diphosphatase: BM1374166_00754.

[Other genes on the map]
* mrcA1 (BM1374166_00651): penicillin-binding protein [K05366; EC 2.4.99.28, 3.4.16.4]
* mrcA2 (BM1374166_01126): penicillin-binding protein [K05366; EC 2.4.99.28, 3.4.16.4]
* ftsW (BM1374166_01519): cell division protein FtsW [K03588; EC 2.4.99.28]
* ftsI (BM1374166_01524): penicillin-binding protein [K03587; EC 3.4.16.4]
* dacA1 (BM1374166_00843): penicillin-binding protein [K07258; EC 3.4.16.4]
* dacA2 (BM1374166_01098): penicillin-binding protein [K07258; EC 3.4.16.4]

The pathway described above: Peptidoglycan biosynthesis - Bartonella tribocorum BM1374166
KEGG pathway btx00550
Class: Metabolism > Glycan biosynthesis and metabolism
